Organism: Homo sapiens

Components:
- RHOC (Rho-related GTP-binding protein RhoC, UniProt P08134)
- RAP1GDS1 (Rap1 GTPase-GDP dissociation stimulator 1, UniProt P52306)
- RHOA (Transforming protein RhoA, UniProt P61586)
- XPNPEP1 (Xaa-Pro aminopeptidase 1, UniProt Q9NQW7)

hu.MAP: huMAP3_07178.1
Evidence: machine learning method evidence used in automatic assertion (ECO:0008004)

Complex: Predicted complex RAP1GDS1-RHOA-RHOC-XPNPEP1
Complex Portal accession: CPX-11267